A KEGG organism pathway
Organism: Bacillus selenitireducens (Prokaryotes > Bacteria > Bacilli > Salisediminibacterium)
Genes are placed on KEGG's reference pathway by orthology. The organism may not use every step.

[Reaction sequence 1]
1. UMP <=> UDP. ATP + UMP <=> ADP + UDP (R00158, EC 2.7.4.22). Catalysed by uridylate kinase: Bsel_1776.
2. UDP <=> UTP. ATP + UDP <=> ADP + UTP (R00156, EC 2.7.4.6). Catalysed by nucleoside-diphosphate kinase: Bsel_2131.
3. UTP => CTP. ATP + UTP + Ammonia <=> ADP + Orthophosphate + CTP (R00571, EC 6.3.4.2). Catalysed by CTP synthase: Bsel_3184. Alternatively: ATP + UTP + L-Glutamine + H2O <=> ADP + Orthophosphate + CTP + L-Glutamate (R00573, EC 6.3.4.2). Catalysed by CTP synthase: Bsel_3184.
4. CTP <=> CDP. ATP + CDP <=> ADP + CTP (R00570, EC 2.7.4.6). Catalysed by nucleoside-diphosphate kinase: Bsel_2131.

[Reaction sequence 2]
1. ADP => dADP. dADP + Thioredoxin disulfide + H2O <=> Thioredoxin + ADP (R02017, EC 1.17.4.1). Catalysed by ribonucleoside-diphosphate reductase alpha chain: Bsel_0306, Bsel_2283; ribonucleoside-diphosphate reductase beta chain: Bsel_0305.
2. dADP => dATP. ATP + dADP <=> ADP + dATP (R01137, EC 2.7.4.6). Catalysed by nucleoside-diphosphate kinase: Bsel_2131.
3. New starting compound: GDP => dGDP. dGDP + Thioredoxin disulfide + H2O <=> GDP + Thioredoxin (R02019, EC 1.17.4.1). Catalysed by ribonucleoside-diphosphate reductase alpha chain: Bsel_0306, Bsel_2283; ribonucleoside-diphosphate reductase beta chain: Bsel_0305.
4. dGDP => dGTP. ATP + dGDP <=> ADP + dGTP (R01857, EC 2.7.4.6). Catalysed by nucleoside-diphosphate kinase: Bsel_2131.
5. New starting compound: CDP => dCDP. dCDP + Thioredoxin disulfide + H2O <=> Thioredoxin + CDP (R02024, EC 1.17.4.1). Catalysed by ribonucleoside-diphosphate reductase alpha chain: Bsel_0306, Bsel_2283; ribonucleoside-diphosphate reductase beta chain: Bsel_0305.
6. dCDP <=> dCTP. ATP + dCDP <=> ADP + dCTP (R02326, EC 2.7.4.6). Catalysed by nucleoside-diphosphate kinase: Bsel_2131.
7. New starting compound: UDP => dUDP. dUDP + Thioredoxin disulfide + H2O <=> Thioredoxin + UDP (R02018, EC 1.17.4.1). Catalysed by ribonucleoside-diphosphate reductase alpha chain: Bsel_0306, Bsel_2283; ribonucleoside-diphosphate reductase beta chain: Bsel_0305.
8. dUDP <=> dUTP. ATP + dUDP <=> ADP + dUTP (R02331, EC 2.7.4.6). Catalysed by nucleoside-diphosphate kinase: Bsel_2131.

[Reaction sequence 3]
1. L-Glutamine => Carbamoyl phosphate. 2 ATP + L-Glutamine + HCO3- + H2O <=> 2 ADP + Orthophosphate + L-Glutamate + Carbamoyl phosphate (R00575, EC 6.3.5.5). Catalysed by carbamoyl-phosphate synthase large subunit: Bsel_1676, Bsel_1965; carbamoyl-phosphate synthase small subunit: Bsel_1675, Bsel_1966.
2. Carbamoyl phosphate => N-Carbamoyl-L-aspartate. Carbamoyl phosphate + L-Aspartate <=> Orthophosphate + N-Carbamoyl-L-aspartate (R01397, EC 2.1.3.2). Catalysed by aspartate carbamoyltransferase catalytic subunit: Bsel_1673.
3. N-Carbamoyl-L-aspartate <=> (S)-Dihydroorotate. (S)-Dihydroorotate + H2O <=> N-Carbamoyl-L-aspartate (R01993, EC 3.5.2.3). Catalysed by dihydroorotase: Bsel_1674.
4. (S)-Dihydroorotate <=> Orotate. (S)-Dihydroorotate + NAD+ <=> Orotate + H+ + NADH (R01869, EC 1.3.1.14). Catalysed by dihydroorotate dehydrogenase electron transfer subunit: Bsel_1677; dihydroorotate dehydrogenase (NAD+) catalytic subunit: Bsel_1678.
5. Orotate + 5-Phospho-alpha-D-ribose 1-diphosphate <=> Orotidine 5'-phosphate. Orotidine 5'-phosphate + Diphosphate <=> Orotate + 5-Phospho-alpha-D-ribose 1-diphosphate (R01870, EC 2.4.2.10). Catalysed by orotate phosphoribosyltransferase: Bsel_1680.
6. Orotidine 5'-phosphate => UMP. Orotidine 5'-phosphate <=> UMP + CO2 (R00965, EC 4.1.1.23). Catalysed by orotidine-5'-phosphate decarboxylase: Bsel_1679.

[Reaction sequence 4 (genes listed for only part of it)]
1. UDP => dUDP. Reaction R02018 (Bsel_0306, Bsel_2283, Bsel_0305), as in step 7 of reaction sequence 2.
2. dUDP <=> dUTP. Reaction R02331 (Bsel_2131), as in step 8 of reaction sequence 2.
3. dUTP => dUMP. Reaction R02100. No gene is listed for this step.
4. dUMP => dTMP. dUMP + 5,10-Methylenetetrahydrofolate <=> Dihydrofolate + dTMP (R02101, EC 2.1.1.45). Catalysed by thymidylate synthase: Bsel_1162.
5. dTMP => dTDP. ATP + dTMP <=> ADP + dTDP (R02094, EC 2.7.4.9). Catalysed by dTMP kinase: Bsel_0034.
6. dTDP <=> dTTP. ATP + dTDP <=> ADP + dTTP (R02093, EC 2.7.4.6). Catalysed by nucleoside-diphosphate kinase: Bsel_2131.

[Further reactions]
- 3-Ureidopropionate => beta-Alanine. 3-Ureidopropionate + H2O <=> beta-Alanine + CO2 + Ammonia (R00905, EC 3.5.1.6). Catalysed by beta-ureidopropionase / N-carbamoyl-L-amino-acid hydrolase: Bsel_0584, Bsel_0900.
- (R)-3-Ureidoisobutyrate => (R)-3-Amino-2-methylpropanoate. (R)-3-Ureidoisobutyrate + H2O <=> (R)-3-Amino-2-methylpropanoate + CO2 + Ammonia (R04666, EC 3.5.1.6). Catalysed by beta-ureidopropionase / N-carbamoyl-L-amino-acid hydrolase: Bsel_0584, Bsel_0900.
- Uracil => UMP. UMP + Diphosphate <=> Uracil + 5-Phospho-alpha-D-ribose 1-diphosphate (R00966, EC 2.4.2.9). Catalysed by uracil phosphoribosyltransferase: Bsel_3162; pyrimidine operon attenuation protein / uracil phosphoribosyltransferase: Bsel_1671.
- UMP => Uridine. UMP + H2O <=> Uridine + Orthophosphate (R00963, EC 3.1.3.5). Catalysed by 2',3'-cyclic-nucleotide 2'-phosphodiesterase / 3'-nucleotidase / 5'-nucleotidase: Bsel_0813; 5'-nucleotidase / UDP-sugar diphosphatase: Bsel_1067.
- Uridine => UMP. ATP + Uridine <=> ADP + UMP (R00964, EC 2.7.1.48). Catalysed by uridine kinase: Bsel_2434.
- Uracil <=> Pseudouridine 5'-phosphate. Uracil + D-Ribose 5-phosphate <=> Pseudouridine 5'-phosphate + H2O (R01055, EC 4.2.1.70). Catalysed by pseudouridylate synthase: Bsel_2512.
- Uridine => UMP. UTP + Uridine <=> UDP + UMP (R00967). Catalysed by uridine kinase: Bsel_2434.
- Uridine => UMP. GTP + Uridine <=> GDP + UMP (R00968, EC 2.7.1.48). Catalysed by uridine kinase: Bsel_2434.
- Uridine => UMP. ITP + Uridine <=> IDP + UMP (R00970). Catalysed by uridine kinase: Bsel_2434.
- Uridine <=> Uracil. Uridine + Orthophosphate <=> Uracil + alpha-D-Ribose 1-phosphate (R01876, EC 2.4.2.2). Catalysed by pyrimidine-nucleoside phosphorylase: Bsel_2196.
- Uridine => UMP. dGTP + Uridine <=> dGDP + UMP (R01880). Catalysed by uridine kinase: Bsel_2434.
- Uridine => UMP. dTTP + Uridine <=> dTDP + UMP (R02097). Catalysed by uridine kinase: Bsel_2434.
- Uridine => UMP. dCTP + Uridine <=> dCDP + UMP (R02327). Catalysed by uridine kinase: Bsel_2434.
- Uridine => UMP. dUTP + Uridine <=> dUDP + UMP (R02332). Catalysed by uridine kinase: Bsel_2434.
- dUMP => dUDP. ATP + dUMP <=> ADP + dUDP (R02098, EC 2.7.4.9). Catalysed by dTMP kinase: Bsel_0034.
- dUMP => Deoxyuridine. dUMP + H2O <=> Deoxyuridine + Orthophosphate (R02102, EC 3.1.3.5). Catalysed by 2',3'-cyclic-nucleotide 2'-phosphodiesterase / 3'-nucleotidase / 5'-nucleotidase: Bsel_0813; 5'-nucleotidase / UDP-sugar diphosphatase: Bsel_1067.
- Deoxyuridine => dUMP. ATP + Deoxyuridine <=> ADP + dUMP (R02099, EC 2.7.1.21). Catalysed by thymidine kinase: Bsel_3176.
- Deoxyuridine <=> Uracil. Deoxyuridine + Orthophosphate <=> Uracil + 2-Deoxy-D-ribose 1-phosphate (R02484, EC 2.4.2.2). Catalysed by pyrimidine-nucleoside phosphorylase: Bsel_2196.
- dTMP => Thymidine. dTMP + H2O <=> Thymidine + Orthophosphate (R01569, EC 3.1.3.5). Catalysed by 2',3'-cyclic-nucleotide 2'-phosphodiesterase / 3'-nucleotidase / 5'-nucleotidase: Bsel_0813; 5'-nucleotidase / UDP-sugar diphosphatase: Bsel_1067.
- Thymidine => dTMP. ATP + Thymidine <=> ADP + dTMP (R01567, EC 2.7.1.21). Catalysed by thymidine kinase: Bsel_3176.
- Thymidine <=> Thymine + 2-Deoxy-D-ribose 1-phosphate. Thymidine + Orthophosphate <=> Thymine + 2-Deoxy-D-ribose 1-phosphate (R01570, EC 2.4.2.2). Catalysed by pyrimidine-nucleoside phosphorylase: Bsel_2196.
- dTTP => dTMP. dTTP + H2O <=> dTMP + Diphosphate (R11323, EC 3.6.1.-). Catalysed by nucleoside triphosphate pyrophosphatase: Bsel_1450.
- UTP => UMP. UTP + H2O <=> UMP + Diphosphate (R00662, EC 3.6.1.-). Catalysed by nucleoside triphosphate pyrophosphatase: Bsel_1450.
- UTP => dUTP. UTP + Formate <=> dUTP + CO2 + H2O (R11635, EC 1.1.98.6). Catalysed by ribonucleoside-triphosphate reductase (formate): Bsel_0303.
- CTP => CMP. CTP + H2O <=> CMP + Diphosphate (R00515, EC 3.6.1.-). Catalysed by nucleoside triphosphate pyrophosphatase: Bsel_1450.
- Cytosine <=> Cytidine. Cytidine + Orthophosphate <=> Cytosine + alpha-D-Ribose 1-phosphate (R02296, EC 2.4.2.2). Catalysed by pyrimidine-nucleoside phosphorylase: Bsel_2196.
- Cytidine => CMP. ATP + Cytidine <=> ADP + CMP (R00513, EC 2.7.1.48). Catalysed by uridine kinase: Bsel_2434.
- CMP => Cytidine. CMP + H2O <=> Cytidine + Orthophosphate (R00511, EC 3.1.3.5). Catalysed by 2',3'-cyclic-nucleotide 2'-phosphodiesterase / 3'-nucleotidase / 5'-nucleotidase: Bsel_0813; 5'-nucleotidase / UDP-sugar diphosphatase: Bsel_1067.
- Cytidine => CMP. UTP + Cytidine <=> UDP + CMP (R00516). Catalysed by uridine kinase: Bsel_2434.
- CMP <=> CDP. ATP + CMP <=> ADP + CDP (R00512, EC 2.7.4.25). Catalysed by CMP/dCMP kinase: Bsel_2148.
- dCMP => dUMP. dCMP + H2O <=> dUMP + Ammonia (R01663, EC 3.5.4.12). Catalysed by dCMP deaminase: Bsel_2889.
- dCMP => Deoxycytidine. dCMP + H2O <=> Deoxycytidine + Orthophosphate (R01664, EC 3.1.3.5). Catalysed by 2',3'-cyclic-nucleotide 2'-phosphodiesterase / 3'-nucleotidase / 5'-nucleotidase: Bsel_0813; 5'-nucleotidase / UDP-sugar diphosphatase: Bsel_1067.
- Deoxycytidine => dCMP. ATP + Deoxycytidine <=> ADP + dCMP (R01666, EC 2.7.1.74). Catalysed by deoxyadenosine/deoxycytidine kinase: Bsel_2067.
- dCMP <=> dCDP. ATP + dCMP <=> ADP + dCDP (R01665, EC 2.7.4.25). Catalysed by CMP/dCMP kinase: Bsel_2148.
- 2'-Deoxy-5-hydroxymethylcytidine-5'-diphosphate => 2'-Deoxy-5-hydroxymethylcytidine-5'-triphosphate. 2'-Deoxy-5-hydroxymethylcytidine-5'-diphosphate + ATP <=> 2'-Deoxy-5-hydroxymethylcytidine-5'-triphosphate + ADP (R00139, EC 2.7.4.6). Catalysed by nucleoside-diphosphate kinase: Bsel_2131.
- Deoxycytidine => Deoxyuridine. Deoxycytidine + H2O <=> Deoxyuridine + Ammonia (R02485, EC 3.5.4.5). Catalysed by cytidine deaminase: Bsel_0392.
- dCTP => dUTP. dCTP + H2O <=> dUTP + Ammonia (R02325, EC 3.5.4.13). Catalysed by dCTP deaminase: Bsel_1011.
- Cytidine => CMP. GTP + Cytidine <=> GDP + CMP (R00517, EC 2.7.1.48). Catalysed by uridine kinase: Bsel_2434.
- Cytidine => CMP. dATP + Cytidine <=> dADP + CMP (R01548). Catalysed by uridine kinase: Bsel_2434.
- Cytidine => Uridine. Cytidine + H2O <=> Uridine + Ammonia (R01878, EC 3.5.4.5). Catalysed by cytidine deaminase: Bsel_0392.
- Cytidine => CMP. dGTP + Cytidine <=> dGDP + CMP (R02091). Catalysed by uridine kinase: Bsel_2434.
- Cytidine => CMP. dCTP + Cytidine <=> dCDP + CMP (R02371). Catalysed by uridine kinase: Bsel_2434.
- Cytidine => CMP. dUTP + Cytidine <=> dUDP + CMP (R02372). Catalysed by uridine kinase: Bsel_2434.
- CTP => dCTP. CTP + Formate <=> dCTP + CO2 + H2O (R11636, EC 1.1.98.6). Catalysed by ribonucleoside-triphosphate reductase (formate): Bsel_0303.
- 2',3'-Cyclic UMP => 3'-UMP. 2',3'-Cyclic UMP + H2O <=> 3'-UMP (R03538, EC 3.1.4.16). Catalysed by 2',3'-cyclic-nucleotide 2'-phosphodiesterase / 3'-nucleotidase / 5'-nucleotidase: Bsel_0813; 2',3'-cyclic-nucleotide 2'-phosphodiesterase: Bsel_1813.
- 3'-UMP => Uridine. 3'-UMP + H2O <=> Uridine + Orthophosphate (R01877, EC 3.1.3.6). Catalysed by 2',3'-cyclic-nucleotide 2'-phosphodiesterase / 3'-nucleotidase / 5'-nucleotidase: Bsel_0813.
- 2',3'-Cyclic CMP => 3'-CMP. 2',3'-Cyclic CMP + H2O <=> 3'-CMP (R03929, EC 3.1.4.16). Catalysed by 2',3'-cyclic-nucleotide 2'-phosphodiesterase / 3'-nucleotidase / 5'-nucleotidase: Bsel_0813; 2',3'-cyclic-nucleotide 2'-phosphodiesterase: Bsel_1813.
- 3'-CMP => Cytidine. 3'-CMP + H2O <=> Cytidine + Orthophosphate (R02370, EC 3.1.3.6). Catalysed by 2',3'-cyclic-nucleotide 2'-phosphodiesterase / 3'-nucleotidase / 5'-nucleotidase: Bsel_0813.

The pathway described above: Pyrimidine metabolism - Bacillus selenitireducens
KEGG pathway bse00240
Class: Metabolism > Nucleotide metabolism

[Modules complete in this genome]
- Pyrimidine ribonucleotide biosynthesis, UMP => UDP/UTP,CDP/CTP (M00052)
- Deoxyribonucleotide biosynthesis, ADP/GDP/CDP/UDP => dATP/dGTP/dCTP/dUTP (M00053)
